A KEGG organism pathway
Organism: Corynebacterium maris (Prokaryotes > Bacteria > Actinomycetota > Corynebacterium)
Derived from the reference map by orthology, which does not show that the pathway is active here.

[Reaction sequence 1]
(1) 5-Phospho-alpha-D-ribose 1-diphosphate + L-Glutamine => 5-Phosphoribosylamine. 5-Phosphoribosylamine + Diphosphate + L-Glutamate <=> L-Glutamine + 5-Phospho-alpha-D-ribose 1-diphosphate + H2O (R01072, EC 2.4.2.14). Catalysed by amidophosphoribosyltransferase: B841_10920.
(2) 5-Phosphoribosylamine => 5'-Phosphoribosylglycinamide. ATP + 5-Phosphoribosylamine + Glycine <=> ADP + Orthophosphate + 5'-Phosphoribosylglycinamide (R04144, EC 6.3.4.13). Catalysed by phosphoribosylamine---glycine ligase: B841_11000.
(3) 5'-Phosphoribosylglycinamide => 5'-Phosphoribosyl-N-formylglycinamide. 10-Formyltetrahydrofolate + 5'-Phosphoribosylglycinamide <=> Tetrahydrofolate + 5'-Phosphoribosyl-N-formylglycinamide (R04325, EC 2.1.2.2). Catalysed by phosphoribosylglycinamide formyltransferase 1: purN (B841_04005). Alternatively: Formate + ATP + 5'-Phosphoribosylglycinamide <=> ADP + Orthophosphate + 5'-Phosphoribosyl-N-formylglycinamide (R06974, EC 6.3.1.21). Catalysed by phosphoribosylglycinamide formyltransferase 2: purT (B841_11530).
(4) 5'-Phosphoribosyl-N-formylglycinamide => 2-(Formamido)-N1-(5'-phosphoribosyl)acetamidine. ATP + 5'-Phosphoribosyl-N-formylglycinamide + L-Glutamine + H2O <=> ADP + Orthophosphate + 2-(Formamido)-N1-(5'-phosphoribosyl)acetamidine + L-Glutamate (R04463, EC 6.3.5.3). Catalysed by phosphoribosylformylglycinamidine synthase subunit PurS: B841_10955; phosphoribosylformylglycinamidine synthase subunit PurQ / glutaminase: B841_10950; phosphoribosylformylglycinamidine synthase subunit PurL: B841_10945.
(5) 2-(Formamido)-N1-(5'-phosphoribosyl)acetamidine => Aminoimidazole ribotide. ATP + 2-(Formamido)-N1-(5'-phosphoribosyl)acetamidine <=> ADP + Orthophosphate + Aminoimidazole ribotide (R04208, EC 6.3.3.1). Catalysed by phosphoribosylformylglycinamidine cyclo-ligase: B841_10915.
(6) Aminoimidazole ribotide => 5-Carboxyamino-1-(5-phospho-D-ribosyl)imidazole. ATP + Aminoimidazole ribotide + HCO3- <=> ADP + Orthophosphate + 5-Carboxyamino-1-(5-phospho-D-ribosyl)imidazole (R07404, EC 6.3.4.18). Catalysed by 5-(carboxyamino)imidazole ribonucleotide synthase: B841_03370.
(7) 5-Carboxyamino-1-(5-phospho-D-ribosyl)imidazole <=> 1-(5-Phospho-D-ribosyl)-5-amino-4-imidazolecarboxylate (R07405, EC 5.4.99.18). Catalysed by 5-(carboxyamino)imidazole ribonucleotide mutase: B841_03375.
(8) 1-(5-Phospho-D-ribosyl)-5-amino-4-imidazolecarboxylate <=> 1-(5'-Phosphoribosyl)-5-amino-4-(N-succinocarboxamide)-imidazole. ATP + 1-(5-Phospho-D-ribosyl)-5-amino-4-imidazolecarboxylate + L-Aspartate <=> ADP + Orthophosphate + 1-(5'-Phosphoribosyl)-5-amino-4-(N-succinocarboxamide)-imidazole (R04591, EC 6.3.2.6). Catalysed by phosphoribosylaminoimidazole-succinocarboxamide synthase: B841_10985.
(9) 1-(5'-Phosphoribosyl)-5-amino-4-(N-succinocarboxamide)-imidazole <=> 1-(5'-Phosphoribosyl)-5-amino-4-imidazolecarboxamide. 1-(5'-Phosphoribosyl)-5-amino-4-(N-succinocarboxamide)-imidazole <=> Fumarate + 1-(5'-Phosphoribosyl)-5-amino-4-imidazolecarboxamide (R04559, EC 4.3.2.2). Catalysed by adenylosuccinate lyase: B841_10990.
(10) 1-(5'-Phosphoribosyl)-5-amino-4-imidazolecarboxamide => 1-(5'-Phosphoribosyl)-5-formamido-4-imidazolecarboxamide. 10-Formyltetrahydrofolate + 1-(5'-Phosphoribosyl)-5-amino-4-imidazolecarboxamide <=> Tetrahydrofolate + 1-(5'-Phosphoribosyl)-5-formamido-4-imidazolecarboxamide (R04560, EC 2.1.2.3). Catalysed by phosphoribosylaminoimidazolecarboxamide formyltransferase / IMP cyclohydrolase: purH (B841_04010).
(11) 1-(5'-Phosphoribosyl)-5-formamido-4-imidazolecarboxamide <=> IMP. IMP + H2O <=> 1-(5'-Phosphoribosyl)-5-formamido-4-imidazolecarboxamide (R01127, EC 3.5.4.10). Catalysed by phosphoribosylaminoimidazolecarboxamide formyltransferase / IMP cyclohydrolase: purH.

[Reaction sequence 2 (genes listed for only part of it)]
(1) AMP => IMP. Reaction R00181. No gene is listed for this step.
(2) IMP => Inosine. IMP + H2O <=> Inosine + Orthophosphate (R01126, EC 3.1.3.5). Catalysed by 5'-nucleotidase: B841_07375.
(3) From the substrate of step 1: AMP => Adenosine. AMP + H2O <=> Adenosine + Orthophosphate (R00183, EC 3.1.3.5). Catalysed by 5'-nucleotidase: B841_07375.
(4) Adenosine => Inosine. Adenosine + H2O <=> Inosine + Ammonia (R01560, EC 3.5.4.4). Catalysed by adenosine deaminase: B841_03125; purine-nucleoside/S-methyl-5'-thioadenosine phosphorylase / adenosine deaminase: B841_08765.
(5) Inosine <=> Hypoxanthine. Inosine + Orthophosphate <=> Hypoxanthine + alpha-D-Ribose 1-phosphate (R01863, EC 2.4.2.1). Catalysed by purine-nucleoside/S-methyl-5'-thioadenosine phosphorylase / adenosine deaminase: B841_08765.
(6) Hypoxanthine => Xanthine. Hypoxanthine + NAD+ + H2O <=> Xanthine + NADH + H+ (R01768, EC 1.17.1.4). Catalysed by xanthine dehydrogenase YagR molybdenum-binding subunit: B841_04850; xanthine dehydrogenase YagS FAD-binding subunit: B841_04845; xanthine dehydrogenase YagT iron-sulfur-binding subunit: B841_04840.
(7) Xanthine => Urate. Xanthine + NAD+ + H2O <=> Urate + NADH + H+ (R02103, EC 1.17.1.4). Catalysed by xanthine dehydrogenase YagR molybdenum-binding subunit: B841_04850; xanthine dehydrogenase YagS FAD-binding subunit: B841_04845; xanthine dehydrogenase YagT iron-sulfur-binding subunit: B841_04840.

[Reaction sequence 3]
(1) IMP => Xanthosine 5'-phosphate. IMP + NAD+ + H2O <=> Xanthosine 5'-phosphate + NADH + H+ (R01130, EC 1.1.1.205). Catalysed by IMP dehydrogenase: B841_02945, B841_02950.
(2) Xanthosine 5'-phosphate => GMP. ATP + Xanthosine 5'-phosphate + Ammonia <=> AMP + Diphosphate + GMP (R01230, EC 6.3.5.2). Catalysed by GMP synthase (glutamine-hydrolysing): guaA (B841_02960). Alternatively: ATP + Xanthosine 5'-phosphate + L-Glutamine + H2O <=> AMP + Diphosphate + GMP + L-Glutamate (R01231, EC 6.3.5.2). Catalysed by GMP synthase (glutamine-hydrolysing): guaA.
(3) GMP <=> GDP. ATP + GMP <=> ADP + GDP (R00332, EC 2.7.4.8). Catalysed by guanylate kinase: gmk (B841_07185).
(4) GDP <=> GTP. ATP + GDP <=> ADP + GTP (R00330, EC 2.7.4.6). Catalysed by nucleoside-diphosphate kinase: ndk (B841_10070).

[Reaction sequence 4]
(1) IMP => N6-(1,2-Dicarboxyethyl)-AMP. GTP + IMP + L-Aspartate <=> GDP + Orthophosphate + N6-(1,2-Dicarboxyethyl)-AMP (R01135, EC 6.3.4.4). Catalysed by adenylosuccinate synthase: B841_11535.
(2) N6-(1,2-Dicarboxyethyl)-AMP => AMP. N6-(1,2-Dicarboxyethyl)-AMP <=> Fumarate + AMP (R01083, EC 4.3.2.2). Catalysed by adenylosuccinate lyase: B841_10990.
(3) AMP <=> ADP. ATP + AMP <=> 2 ADP (R00127, EC 2.7.4.3). Catalysed by adenylate kinase: adk (B841_02645).
(4) ADP <=> ATP. ATP + NDP <=> ADP + Nucleoside triphosphate (R00331, EC 2.7.4.6). Catalysed by nucleoside-diphosphate kinase: ndk.

[Reaction sequence 5]
(1) ADP => dADP. dADP + Thioredoxin disulfide + H2O <=> Thioredoxin + ADP (R02017, EC 1.17.4.1). Catalysed by ribonucleoside-diphosphate reductase alpha chain: B841_10720; ribonucleoside-diphosphate reductase beta chain: B841_09570.
(2) dADP <=> dATP. ATP + dADP <=> ADP + dATP (R01137, EC 2.7.4.6). Catalysed by nucleoside-diphosphate kinase: ndk.
(3) New starting compound: GDP => dGDP. dGDP + Thioredoxin disulfide + H2O <=> GDP + Thioredoxin (R02019, EC 1.17.4.1). Catalysed by ribonucleoside-diphosphate reductase alpha chain: B841_10720; ribonucleoside-diphosphate reductase beta chain: B841_09570.
(4) dGDP <=> dGTP. ATP + dGDP <=> ADP + dGTP (R01857, EC 2.7.4.6). Catalysed by nucleoside-diphosphate kinase: ndk.
(5) New starting compound: CDP => dCDP. dCDP + Thioredoxin disulfide + H2O <=> Thioredoxin + CDP (R02024, EC 1.17.4.1). Catalysed by ribonucleoside-diphosphate reductase alpha chain: B841_10720; ribonucleoside-diphosphate reductase beta chain: B841_09570.
(6) dCDP => dCTP. ATP + dCDP <=> ADP + dCTP (R02326, EC 2.7.4.6). Catalysed by nucleoside-diphosphate kinase: ndk.
(7) New starting compound: UDP => dUDP. dUDP + Thioredoxin disulfide + H2O <=> Thioredoxin + UDP (R02018, EC 1.17.4.1). Catalysed by ribonucleoside-diphosphate reductase alpha chain: B841_10720; ribonucleoside-diphosphate reductase beta chain: B841_09570.
(8) dUDP => dUTP. ATP + dUDP <=> ADP + dUTP (R02331, EC 2.7.4.6). Catalysed by nucleoside-diphosphate kinase: ndk.

[Reaction sequence 6]
(1) GMP => Guanosine. GMP + H2O <=> Guanosine + Orthophosphate (R01227, EC 3.1.3.5). Catalysed by 5'-nucleotidase: B841_07375.
(2) Guanosine <=> Guanine. Guanosine + Orthophosphate <=> Guanine + alpha-D-Ribose 1-phosphate (R02147, EC 2.4.2.1). Catalysed by purine-nucleoside/S-methyl-5'-thioadenosine phosphorylase / adenosine deaminase: B841_08765.
(3) Guanine => Xanthine. Guanine + H2O <=> Xanthine + Ammonia (R01676, EC 3.5.4.3). Catalysed by guanine deaminase: B841_06120.
(4) Xanthine => Urate. Reaction R02103 (B841_04850, B841_04845, B841_04840), as in step 7 of reaction sequence 2.

[Further reactions]
D-Ribose 5-phosphate => 5-Phospho-alpha-D-ribose 1-diphosphate. ATP + D-Ribose 5-phosphate <=> AMP + 5-Phospho-alpha-D-ribose 1-diphosphate (R01049, EC 2.7.6.1). Catalysed by ribose-phosphate pyrophosphokinase: B841_04375.
1-(5'-Phosphoribosyl)-5-amino-4-imidazolecarboxamide <=> 5-Amino-4-imidazolecarboxyamide. 1-(5'-Phosphoribosyl)-5-amino-4-imidazolecarboxamide + Diphosphate <=> 5-Amino-4-imidazolecarboxyamide + 5-Phospho-alpha-D-ribose 1-diphosphate (R04378, EC 2.4.2.7). Catalysed by adenine phosphoribosyltransferase: B841_07385.
AMP => Adenine. AMP + H2O <=> Adenine + D-Ribose 5-phosphate (R00182, EC 3.2.2.4). Catalysed by AMP nucleosidase: B841_00560.
Hypoxanthine => IMP. IMP + Diphosphate <=> Hypoxanthine + 5-Phospho-alpha-D-ribose 1-diphosphate (R01132, EC 2.4.2.8). Catalysed by hypoxanthine phosphoribosyltransferase: B841_11270.
dAMP <=> dADP. ATP + dAMP <=> ADP + dADP (R01547, EC 2.7.4.3). Catalysed by adenylate kinase: adk.
dAMP <=> Deoxyadenosine. dAMP + H2O <=> Deoxyadenosine + Orthophosphate (R02088, EC 3.1.3.5). Catalysed by 5'-nucleotidase: B841_07375.
Deoxyadenosine => Deoxyinosine. Deoxyadenosine + H2O <=> Deoxyinosine + Ammonia (R02556, EC 3.5.4.4). Catalysed by adenosine deaminase: B841_03125.
AMP <=> Adenine. AMP + Diphosphate <=> Adenine + 5-Phospho-alpha-D-ribose 1-diphosphate (R00190, EC 2.4.2.7). Catalysed by adenine phosphoribosyltransferase: B841_07385.
Inosine => Hypoxanthine. Inosine + H2O <=> Hypoxanthine + D-Ribose (R01770, EC 3.2.2.1). Catalysed by purine nucleosidase: B841_05415.
Adenosine => Adenine. Adenosine + H2O <=> Adenine + D-Ribose (R01245, EC 3.2.2.1). Catalysed by purine nucleosidase: B841_05415.
Adenosine <=> Adenine. Adenosine + Orthophosphate <=> Adenine + alpha-D-Ribose 1-phosphate (R01561, EC 2.4.2.1). Catalysed by purine-nucleoside/S-methyl-5'-thioadenosine phosphorylase / adenosine deaminase: B841_08765.
Xanthine => Xanthosine 5'-phosphate. Xanthosine 5'-phosphate + Diphosphate <=> Xanthine + 5-Phospho-alpha-D-ribose 1-diphosphate (R02142, EC 2.4.2.8). Catalysed by hypoxanthine phosphoribosyltransferase: B841_11270.
Xanthosine 5'-phosphate => Xanthosine. Xanthosine 5'-phosphate + H2O <=> Xanthosine + Orthophosphate (R02719, EC 3.1.3.5). Catalysed by 5'-nucleotidase: B841_07375.
Xanthosine => Xanthine. Xanthosine + H2O <=> Xanthine + D-Ribose (R02143, EC 3.2.2.1). Catalysed by purine nucleosidase: B841_05415.
Urea => HCO3- + Ammonia. Urea + 2 H2O <=> HCO3- + 2 Ammonia (R13420, EC 3.5.1.5). Catalysed by urease subunit alpha: ureC (B841_11580); urease subunit beta: B841_11575; urease subunit gamma: B841_11570.
ADP => P1,P4-Bis(5'-adenosyl)tetraphosphate. ADP + ATP <=> Orthophosphate + P1,P4-Bis(5'-adenosyl)tetraphosphate (R00126, EC 2.7.7.53). Catalysed by ATP adenylyltransferase: B841_07460.
ATP => 3',5'-Cyclic AMP. ATP <=> 3',5'-Cyclic AMP + Diphosphate (R00089, EC 4.6.1.1). Catalysed by adenylate cyclase: B841_01650.
ATP => dATP. ATP + Formate <=> dATP + CO2 + H2O (R11634, EC 1.1.98.6). Catalysed by ribonucleoside-triphosphate reductase (formate): B841_10505.
GMP => IMP. IMP + Ammonia + NADP+ <=> GMP + NADPH + H+ (R01134, EC 1.7.1.7). Catalysed by GMP reductase: B841_04975.
Guanosine => Guanine. Guanosine + H2O <=> Guanine + D-Ribose (R01677, EC 3.2.2.1). Catalysed by purine nucleosidase: B841_05415.
Guanine => GMP. GMP + Diphosphate <=> Guanine + 5-Phospho-alpha-D-ribose 1-diphosphate (R01229, EC 2.4.2.8). Catalysed by hypoxanthine phosphoribosyltransferase: B841_11270.
dGTP => dGMP. dGTP + H2O <=> dGMP + Diphosphate (R01855, EC 3.6.1.-). Catalysed by XTP/dITP diphosphohydrolase: B841_10640.
dGMP <=> Deoxyguanosine. dGMP + H2O <=> Deoxyguanosine + Orthophosphate (R01968, EC 3.1.3.5). Catalysed by 5'-nucleotidase: B841_07375.
dGMP <=> dGDP. ATP + dGMP <=> ADP + dGDP (R02090, EC 2.7.4.8). Catalysed by guanylate kinase: gmk.
N6-Succino-2-amino-2'-deoxyadenylate => dZMP. N6-Succino-2-amino-2'-deoxyadenylate <=> dZMP + Fumarate (R12851, EC 4.3.2.2). Catalysed by adenylosuccinate lyase: B841_10990.
dZMP => dZDP. dZMP + ATP <=> dZDP + ADP (R12852, EC 2.7.4.8). Catalysed by guanylate kinase: gmk.
dZDP => dZTP. dZDP + ATP <=> dZTP + ADP (R12853, EC 2.7.4.6). Catalysed by nucleoside-diphosphate kinase: ndk.
dGTP => Deoxyguanosine. dGTP + H2O <=> Deoxyguanosine + Triphosphate (R01856, EC 3.1.5.1). Catalysed by dGTPase: B841_09665.
GTP => Guanosine 3'-diphosphate 5'-triphosphate. ATP + GTP <=> AMP + Guanosine 3'-diphosphate 5'-triphosphate (R00429, EC 2.7.6.5). Catalysed by GTP diphosphokinase / guanosine-3',5'-bis(diphosphate) 3'-diphosphatase: B841_07380.
Guanosine 3'-diphosphate 5'-triphosphate <=> Guanosine 3',5'-bis(diphosphate). Guanosine 3'-diphosphate 5'-triphosphate + H2O <=> Guanosine 3',5'-bis(diphosphate) + Orthophosphate (R03409, EC 3.6.1.11, 3.6.1.40). Catalysed by exopolyphosphatase / guanosine-5'-triphosphate,3'-diphosphate pyrophosphatase: B841_02080, B841_04455.
Guanosine 3',5'-bis(diphosphate) <=> GDP. Guanosine 3',5'-bis(diphosphate) + H2O <=> GDP + Diphosphate (R00336, EC 3.1.7.2). Catalysed by GTP diphosphokinase / guanosine-3',5'-bis(diphosphate) 3'-diphosphatase: B841_07380.
GTP => 3',5'-Cyclic GMP. GTP <=> 3',5'-Cyclic GMP + Diphosphate (R00434, EC 4.6.1.1). Catalysed by adenylate cyclase: B841_01650.
GTP => dGTP. GTP + Formate <=> dGTP + CO2 + H2O (R11633, EC 1.1.98.6). Catalysed by ribonucleoside-triphosphate reductase (formate): B841_10505.
IDP <=> ITP. ATP + IDP <=> ADP + ITP (R00722, EC 2.7.4.6). Catalysed by nucleoside-diphosphate kinase: ndk.
ITP => IMP. ITP + H2O <=> IMP + Diphosphate (R00720, EC 3.6.1.66). Catalysed by XTP/dITP diphosphohydrolase: B841_10640.
alpha-D-Ribose 1-phosphate <=> D-Ribose 5-phosphate (R01057, EC 5.4.2.2). Catalysed by phosphoglucomutase: B841_10765.
XTP => Xanthosine 5'-phosphate. XTP + H2O <=> Xanthosine 5'-phosphate + Diphosphate (R02720, EC 3.6.1.66). Catalysed by XTP/dITP diphosphohydrolase: B841_10640.
dIDP <=> dITP. ATP + dIDP <=> ADP + dITP (R03530, EC 2.7.4.6). Catalysed by nucleoside-diphosphate kinase: ndk.
dITP => 2'-Deoxyinosine 5'-phosphate. dITP + H2O <=> 2'-Deoxyinosine 5'-phosphate + Diphosphate (R03531, EC 3.6.1.66). Catalysed by XTP/dITP diphosphohydrolase: B841_10640.
Sulfate => Adenylyl sulfate. ATP + Sulfate <=> Diphosphate + Adenylyl sulfate (R00529, EC 2.7.7.4). Catalysed by sulfate adenylyltransferase subunit 1: B841_11760; sulfate adenylyltransferase subunit 2: B841_11765.
Adenylyl sulfate => P1,P4-Bis(5'-adenosyl)tetraphosphate. Adenylyl sulfate + ATP <=> Sulfate + P1,P4-Bis(5'-adenosyl)tetraphosphate (R01618, EC 2.7.7.53). Catalysed by ATP adenylyltransferase: B841_07460.

The pathway described above: Purine metabolism - Corynebacterium maris
KEGG pathway cmd00230
Class: Metabolism > Nucleotide metabolism

[Modules complete in this genome]
De novo purine biosynthesis, PRPP + glutamine => IMP (M00048)
Adenine ribonucleotide biosynthesis, IMP => ADP,ATP (M00049)
Guanine ribonucleotide biosynthesis, IMP => GDP,GTP (M00050)
Deoxyribonucleotide biosynthesis, ADP/GDP/CDP/UDP => dATP/dGTP/dCTP/dUTP (M00053)
PRPP biosynthesis, ribose-5P => PRPP (M00005)
Guanine ribonucleotide degradation, GMP => Urate (M00959)
Adenine ribonucleotide degradation, AMP => Urate (M00958)
